Gut microbiome atlas model msp_0594: Folate biosynthesis
Organism: Phascolarctobacterium sp. CAG:266 (metagenomic species pangenome msp_0594)
12 reactions.
The model file names no subsystems; reactions are grouped by the subsystem or pathway that their identifiers have in BiGG, VMH, KEGG or MetaCyc, so a group may be only a fragment of its pathway.

1. GTP 7,8-8,9-dihydrolase (rxn00302), EC 3.5.4.16
   H2O + GTP => Formamidopyrimidine nucleoside triphosphate  (cytosol)

2. Formamidopyrimidine nucleoside triphosphate 7,8-8,9-dihydrolase (rxn03419), EC 3.5.4.16
   H2O + Formamidopyrimidine nucleoside triphosphate <=> Formate + H+ + 2,5-Diaminopyrimidine nucleoside triphosphate  (cytosol)

3. GTP 7,8-8,9-dihydrolase (rxn03421), EC 3.5.4.16, 6.-.-.-
   2,5-Diaminopyrimidine nucleoside triphosphate <=> 2,5-Diamino-6-(5'-triphosphoryl-3',4'-trihydroxy-2'-oxopentyl)- amino-4-oxopyrimidine  (cytosol)

4. 2-Amino-4-hydroxy-6-(erythro-1,2,3-trihydroxypropyl) (rxn03174), EC 3.5.4.16
   2,5-Diamino-6-(5'-triphosphoryl-3',4'-trihydroxy-2'-oxopentyl)- amino-4-oxopyrimidine => H2O + 7,8-Dihydroneopterin 3'-triphosphate  (cytosol)

5. 2-Amino-4-hydroxy-6-(erythro-1,2,3-trihydroxypropyl) (rxn02986), EC 4.2.3.12
   7,8-Dihydroneopterin 3'-triphosphate <=> H+ + Triphosphate + 6-Pyruvoyltetrahydropterin  (cytosol)

6. 2-Amino-4-hydroxy-6-(erythro-1,2,3-trihydroxypropyl) (rxn03167), EC 3.1.3.1
   3 H2O + 7,8-Dihydroneopterin 3'-triphosphate => 3 Phosphate + 3 H+ + Dihydroneopterin  (cytosol)

7. 2-Amino-4-hydroxy-6-(D-erythro-1,2,3-trihydroxypropyl)-7,8- (rxn02504), EC 4.1.2.25
   Dihydroneopterin <=> Glycolaldehyde + 6-hydroxymethyl dihydropterin  (cytosol)

8. 2-Amino-4-hydroxy-6-hydroxymethyl-7,8-dihydropteridine:4- (rxn02200), EC 2.5.1.15
   ABEE + 6-hydroxymethyl dihydropterin => H2O + Dihydropteroate  (cytosol)

9. 7,8-dihydropteroate:L-glutamate ligase (ADP-forming) (rxn01603), EC 6.3.2.12, 6.3.2.17
   ATP + L-Glutamate + Dihydropteroate => ADP + Phosphate + H+ + Dihydrofolate  (cytosol)

10. ATP:2-amino-4-hydroxy-6-hydroxymethyl-7,8-dihydropteridine (rxn02503), EC 2.7.6.3
   ATP + 6-hydroxymethyl dihydropterin => AMP + 2-Amino-4-hydroxy-6-hydroxymethyl-7-8-dihydropteridinediphosphate  (cytosol)

11. 2-Amino-4-hydroxy-6-hydroxymethyl-7,8-dihydropteridine- (rxn02201), EC 2.5.1.15
   ABEE + 2-Amino-4-hydroxy-6-hydroxymethyl-7-8-dihydropteridinediphosphate => PPi + Dihydropteroate  (cytosol)

12. Tetrahydrofolate:L-glutamate gamma-ligase (ADP-forming) (rxn00689), EC 6.3.2.17
   ATP + L-Glutamate + Tetrahydrofolate => ADP + Phosphate + H+ + THF-L-glutamate  (cytosol)